# Solute transport > carrier-mediated transport > APC superfamily > AAAP family > gamma-aminobutyric acid transporter (GAT)

Organism: Aegilops tauschii
Source: MapMan bin assignment (PLAZA 5.0)

Genes assigned to this bin (2):
- AET3Gv20828900
- AET3Gv20549500

Identifier: 24.2.3.4.6
Parent bin: Solute transport > carrier-mediated transport > APC superfamily > AAAP family
